L-arginine biosynthesis in Corynebacterium pilosum

Class: Amino-acid biosynthesis. Proteins placed by automatic annotation (unreviewed entries).

Sub-pathway: N(2)-acetyl-L-ornithine from L-glutamate
Step 1 of 4: amino-acid N-acetyltransferase (EC 2.3.1.1); glutamate N-acetyltransferase (EC 2.3.1.35). Genes: argJ (NCTC11862_02178, A0A376CPJ8)
  L-glutamate + acetyl-CoA = N-acetyl-L-glutamate + CoA + H(+) [RHEA:24292]
  N(2)-acetyl-L-ornithine + L-glutamate = N-acetyl-L-glutamate + L-ornithine [RHEA:15349]
Step 2 of 4: acetylglutamate kinase (EC 2.7.2.8). Genes: argB (NCTC11862_02179, A0A376CPY7)
  N-acetyl-L-glutamate + ATP = N-acetyl-L-glutamyl 5-phosphate + ADP [RHEA:14629]
Step 3 of 4: N-acetyl-gamma-glutamyl-phosphate reductase (EC 1.2.1.38). Genes: argC (NCTC11862_02177, A0A376CPY6)
  N-acetyl-L-glutamate 5-semialdehyde + phosphate + NADP(+) = N-acetyl-L-glutamyl 5-phosphate + NADPH + H(+) [RHEA:21588]
Step 4 of 4: acetylornithine transaminase (EC 2.6.1.11). Genes: argD (NCTC11862_02180, A0A376CPC4)
  N(2)-acetyl-L-ornithine + 2-oxoglutarate = N-acetyl-L-glutamate 5-semialdehyde + L-glutamate [RHEA:18049]

Sub-pathway: carbamoyl phosphate from bicarbonate
Step 1 of 1: carbamoyl-phosphate synthase (glutamine-hydrolyzing) (EC 6.3.5.5). Genes: carA (NCTC11862_02348, A0A376CR13)
  hydrogencarbonate + L-glutamine + 2 ATP + H2O = carbamoyl phosphate + L-glutamate + 2 ADP + phosphate + 2 H(+) [RHEA:18633]
  L-glutamine + H2O = L-glutamate + NH4(+) [RHEA:15889]
Step 1 of 1: carbamoyl-phosphate synthase (glutamine-hydrolyzing) (EC 6.3.5.5); carbamoyl-phosphate synthase (ammonia) (EC 6.3.4.16). Genes: carB (NCTC11862_02347, A0A376CSC5)
  hydrogencarbonate + L-glutamine + 2 ATP + H2O = carbamoyl phosphate + L-glutamate + 2 ADP + phosphate + 2 H(+) [RHEA:18633]
  hydrogencarbonate + NH4(+) + 2 ATP = carbamoyl phosphate + 2 ADP + phosphate + 2 H(+) [RHEA:18029]

Sub-pathway: L-arginine from L-ornithine and carbamoyl phosphate
Step 2 of 3: argininosuccinate synthase (EC 6.3.4.5). Genes: argG (NCTC11862_02183, A0A376CQL9)
  L-citrulline + L-aspartate + ATP = 2-(N(omega)-L-arginino)succinate + AMP + diphosphate + H(+) [RHEA:10932]
Step 3 of 3: argininosuccinate lyase (EC 4.3.2.1). Genes: argH (NCTC11862_02184, A0A376CPL0)
  2-(N(omega)-L-arginino)succinate = fumarate + L-arginine [RHEA:24020]

Not placed at a step:
Other members. Genes: argR (NCTC11862_02182, A0A376CRW7)
